EMBL GEMs Corynebacterium sputi DSM 45148: Glycerophospholipid metabolism
Organism: Corynebacterium sputi DSM 45148
81 reactions and 13 genes.
The model file names no subsystems; reactions are grouped by the subsystem or pathway that their identifiers have in BiGG, VMH, KEGG or MetaCyc, so a group may be only a fragment of its pathway.

reaction | equation | compartment | EC | gene rule | PMID
Acyl-(acyl carrier protein):phosphate acyltransferase (C12:0) | Dodecanoyl-ACP (n-C12:0ACP) + H+ + Phosphate -> Acyl carrier protein + Dodecanoly-phosphate (n-C12:0) | cytosol | - | - | -
Acylphosphatase (C12:0) | Dodecanoly-phosphate (n-C12:0) + H2O -> Dodecanoate (n-C12:0) + 2 H+ + Phosphate | cytosol | - | WP_034647677.1 | -
2-acyl-glycerophospho-ethanolamine acyltransferase (n-C12:0) | 2-Acyl-sn-glycero-3-phosphoethanolamine (n-C12:0) + ATP + Dodecanoate (n-C12:0) -> AMP + Phosphatidylethanolamine (didodecanoyl, n-C12:0) + Diphosphate | cytosol | - | WP_027018944.1 | -
2-acyl-glycerophospho-glycerol acyltransferase (n-C12:0) | 2-Acyl-sn-glycero-3-phosphoglycerol (n-C12:0) + ATP + Dodecanoate (n-C12:0) -> AMP + Phosphatidylglycerol (didodecanoyl, n-C12:0) + Diphosphate | cytosol | - | WP_027018944.1 | -
Acyl-(acyl carrier protein):phosphate acyltransferase (C14:0) | H+ + Myristoyl-ACP (n-C14:0ACP) + Phosphate -> Acyl carrier protein + Tetradecanoyl-phosphate (n-C14:0) | cytosol | - | - | -
Acylphosphatase (C14:0) | H2O + Tetradecanoyl-phosphate (n-C14:0) -> 2 H+ + Phosphate + Tetradecanoate (n-C14:0) | cytosol | - | WP_034647677.1 | -
2-acyl-glycerophospho-ethanolamine acyltransferase (n-C14:0) | 2-Acyl-sn-glycero-3-phosphoethanolamine (n-C14:0) + ATP + Tetradecanoate (n-C14:0) -> AMP + Phosphatidylethanolamine (ditetradecanoyl, n-C14:0) + Diphosphate | cytosol | - | WP_027018944.1 | -
2-acyl-glycerophospho-glycerol acyltransferase (n-C14:0) | 2-Acyl-sn-glycero-3-phosphoglycerol (n-C14:0) + ATP + Tetradecanoate (n-C14:0) -> AMP + Phosphatidylglycerol (ditetradecanoyl, n-C14:0) + Diphosphate | cytosol | - | WP_027018944.1 | -
Acyl-(acyl carrier protein):phosphate acyltransferase (C14:1) | H+ + Phosphate + Cis-tetradec-7-enoyl-[acyl-carrier protein] (n-C14:1) -> Acyl carrier protein + Tetradecanoyl-phosphate (n-C14:1) | cytosol | - | - | -
Acylphosphatase (C14:1) | H2O + Tetradecanoyl-phosphate (n-C14:1) -> 2 H+ + Phosphate + Tetradecenoate (n-C14:1) | cytosol | - | WP_034647677.1 | -
2-acyl-glycerophospho-ethanolamine acyltransferase (n-C14:1) | 2-Acyl-sn-glycero-3-phosphoethanolamine (n-C14:1) + ATP + Tetradecenoate (n-C14:1) -> AMP + Phosphatidylethanolamine (ditetradec-7-enoyl, n-C14:1) + Diphosphate | cytosol | - | WP_027018944.1 | -
2-acyl-glycerophospho-glycerol acyltransferase (n-C14:1) | 2-Acyl-sn-glycero-3-phosphoglycerol (n-C14:1) + ATP + Tetradecenoate (n-C14:1) -> AMP + Phosphatidylglycerol (ditetradec-7-enoyl, n-C14:1) + Diphosphate | cytosol | - | WP_027018944.1 | -
Acyl-(acyl carrier protein):phosphate acyltransferase (C16:1) | H+ + Cis-hexadec-9-enoyl-[acyl-carrier protein] (n-C16:1) + Phosphate -> Acyl carrier protein + Hexadecanoyl-phosphate (n-C16:1) | cytosol | - | - | -
Acylphosphatase (C16:1) | H2O + Hexadecanoyl-phosphate (n-C16:1) -> 2 H+ + Hexadecenoate (n-C16:1) + Phosphate | cytosol | - | WP_034647677.1 | -
2-acyl-glycerophospho-ethanolamine acyltransferase (n-C16:1) | 2-Acyl-sn-glycero-3-phosphoethanolamine (n-C16:1) + ATP + Hexadecenoate (n-C16:1) -> AMP + Phosphatidylethanolamine (dihexadec-9enoyl, n-C16:1) + Diphosphate | cytosol | - | WP_027018944.1 | -
2-acyl-glycerophospho-glycerol acyltransferase (n-C16:1) | 2-Acyl-sn-glycero-3-phosphoglycerol (n-C16:1) + ATP + Hexadecenoate (n-C16:1) -> AMP + Phosphatidylglycerol (dihexadec-9-enoyl, n-C16:1) + Diphosphate | cytosol | - | WP_027018944.1 | -
Acyl-(acyl carrier protein):phosphate acyltransferase (C18:0) | H+ + Octadecanoyl-ACP (n-C18:0ACP) + Phosphate -> Acyl carrier protein + Octadecanoyl-phosphate (n-C18:0) | cytosol | - | - | -
Acylphosphatase (C18:0) | H2O + Octadecanoyl-phosphate (n-C18:0) -> 2 H+ + Octadecanoate (n-C18:0) + Phosphate | cytosol | - | WP_034647677.1 | -
2-acyl-glycerophospho-ethanolamine acyltransferase (n-C18:0) | 2-Acyl-sn-glycero-3-phosphoethanolamine (n-C18:0) + ATP + Octadecanoate (n-C18:0) -> AMP + Phosphatidylethanolamine (dioctadecanoyl, n-C18:0) + Diphosphate | cytosol | 2.3.1.40 | WP_027018944.1 | -
2-acyl-glycerophospho-glycerol acyltransferase (n-C18:0) | 2-Acyl-sn-glycero-3-phosphoglycerol (n-C18:0) + ATP + Octadecanoate (n-C18:0) -> AMP + Phosphatidylglycerol (dioctadecanoyl, n-C18:0) + Diphosphate | cytosol | - | WP_027018944.1 | -
Acyl-(acyl carrier protein):phosphate acyltransferase (C18:1) | H+ + Cis-octadec-11-enoyl-[acyl-carrier protein] (n-C18:1) + Phosphate -> Acyl carrier protein + Octadecanoyl-phosphate (n-C18:1) | cytosol | - | - | -
Acylphosphatase (C18:1) | H2O + Octadecanoyl-phosphate (n-C18:1) -> 2 H+ + Octadecenoate (n-C18:1) + Phosphate | cytosol | - | WP_034647677.1 | -
2-acyl-glycerophospho-ethanolamine acyltransferase (n-C18:1) | 2-Acyl-sn-glycero-3-phosphoethanolamine (n-C18:1) + ATP + Octadecenoate (n-C18:1) -> AMP + Phosphatidylethanolamine (dioctadec-11-enoyl, n-C18:1) + Diphosphate | cytosol | - | WP_027018944.1 | -
2-acyl-glycerophospho-glycerol acyltransferase (n-C18:1) | 2-Acyl-sn-glycero-3-phosphoglycerol (n-C18:1) + ATP + Octadecenoate (n-C18:1) -> AMP + Phosphatidylglycerol (dioctadec-11-enoyl, n-C18:1) + Diphosphate | cytosol | - | WP_027018944.1 | -
Diacylglycerol kinase (n-C14:1) | 1,2-Diacyl-sn-glycerol (ditetradec-7-enoyl, n-C14:1) + ATP -> ADP + H+ + 1,2-ditetradec-7-enoyl-sn-glycerol 3-phosphate | cytosol | - | - | -
Glycerophosphodiester phosphodiesterase (Glycerophosphoglycerol) | Glycerophosphoglycerol + H2O -> Glycerol + Glycerol 3-phosphate + H+ | cytosol | 3.1.4.46 | WP_084141876.1 | -
Glycerol-3-phosphate acyltransferase (C14:0) | Glycerol 3-phosphate + Myristoyl-ACP (n-C14:0ACP) -> 1-tetradecanoyl-sn-glycerol 3-phosphate + Acyl carrier protein | cytosol | 2.3.1.15 | - | -
1-tetradecanoyl-sn-glycerol 3-phosphate O-acyltransferase (n-C14:0) | 1-tetradecanoyl-sn-glycerol 3-phosphate + Myristoyl-ACP (n-C14:0ACP) -> Acyl carrier protein + 1,2-ditetradecanoyl-sn-glycerol 3-phosphate | cytosol | 2.3.1.51 | - | -
CDP-diacylglycerol synthetase (n-C14:0) | CTP + H+ + 1,2-ditetradecanoyl-sn-glycerol 3-phosphate -> CDP-1,2-ditetradecanoylglycerol + Diphosphate | cytosol | 2.7.7.41 | WP_027020006.1 | -
CDP-Diacylglycerol pyrophostatase (n-C14:0) | CDP-1,2-ditetradecanoylglycerol + H2O -> CMP + 2 H+ + 1,2-ditetradecanoyl-sn-glycerol 3-phosphate | cytosol | 3.6.1.26 | - | -
Glycerol-3-phosphate acyltransferase (C16:0) | Glycerol 3-phosphate + Palmitoyl-ACP (n-C16:0ACP) -> 1-hexadecanoyl-sn-glycerol 3-phosphate + Acyl carrier protein | cytosol | 2.3.1.15 | - | -
1-hexadecanoyl-sn-glycerol 3-phosphate O-acyltransferase (n-C16:0) | 1-hexadecanoyl-sn-glycerol 3-phosphate + Palmitoyl-ACP (n-C16:0ACP) -> Acyl carrier protein + 1,2-dihexadecanoyl-sn-glycerol 3-phosphate | cytosol | 2.3.1.51 | WP_034648005.1 | -
CDP-diacylglycerol synthetase (n-C16:0) | CTP + H+ + 1,2-dihexadecanoyl-sn-glycerol 3-phosphate -> CDP-1,2-dihexadecanoylglycerol + Diphosphate | cytosol | 2.7.7.41 | WP_027020006.1 or WP_027020344.1 | -
Phosphatidylglycerol synthase (n-C16:0) | CDP-1,2-dihexadecanoylglycerol + Glycerol 3-phosphate -> CMP + H+ + Phosphatidylglycerophosphate (dihexadecanoyl, n-C16:0) | cytosol | 2.7.8.5 | WP_027020023.1 | -
Phosphatidylglycerol phosphate phosphatase (n-C16:0) | H2O + Phosphatidylglycerophosphate (dihexadecanoyl, n-C16:0) -> Phosphatidylglycerol (dihexadecanoyl, n-C16:0) + Phosphate | cytosol | 3.1.3.27 | - | -
Phosphatidylserine syntase (n-C16:0) | CDP-1,2-dihexadecanoylglycerol + L-Serine -> CMP + H+ + Phosphatidylserine (dihexadecanoyl, n-C16:0) | cytosol | 2.7.8.8 | - | -
Phosphatidylserine decarboxylase (n-C16:0) | H+ + Phosphatidylserine (dihexadecanoyl, n-C16:0) -> CO2 + Phosphatidylethanolamine (dihexadecanoyl, n-C16:0) | cytosol | 4.1.1.65 | - | -
Glycerol-3-phosphate acyltransferase (C18:0) | Glycerol 3-phosphate + Octadecanoyl-ACP (n-C18:0ACP) -> 1-octadecanoyl-sn-glycerol 3-phosphate + Acyl carrier protein | cytosol | 2.3.1.15 | - | -
1-octadecanoyl-sn-glycerol 3-phosphate O-acyltransferase (n-C18:0) | 1-octadecanoyl-sn-glycerol 3-phosphate + Octadecanoyl-ACP (n-C18:0ACP) -> Acyl carrier protein + 1,2-dioctadecanoyl-sn-glycerol 3-phosphate | cytosol | 2.3.1.51 | - | -
CDP-diacylglycerol synthetase (n-C18:0) | CTP + H+ + 1,2-dioctadecanoyl-sn-glycerol 3-phosphate -> CDP-1,2-dioctadecanoylglycerol + Diphosphate | cytosol | 2.7.7.41 | WP_027020006.1 | -
Phosphatidylserine syntase (n-C18:0) | CDP-1,2-dioctadecanoylglycerol + L-Serine -> CMP + H+ + Phosphatidylserine (dioctadecanoyl, n-C18:0) | cytosol | 2.7.8.8 | - | -
Phosphatidylserine decarboxylase (n-C18:0) | H+ + Phosphatidylserine (dioctadecanoyl, n-C18:0) -> CO2 + Phosphatidylethanolamine (dioctadecanoyl, n-C18:0) | cytosol | 4.1.1.65 | - | -
Glycerol-3-phosphate dehydrogenase (NAD) | Glycerol 3-phosphate + NAD+ <-> Dihydroxyacetone phosphate + H+ + NADH | cytosol | 1.1.1.94 | WP_027020390.1 or WP_084141440.1 | -
Lysophospholipase L2 (2-acylglycerophosphotidate, n-C14:0) | 2-tetradecanoyl-sn-glycerol 3-phosphate + H2O -> Glycerol 3-phosphate + 2 H+ + Tetradecanoate (n-C14:0) | cytosol | 3.1.1.5 | - | -
Lysophospholipase L2 (2-acylglycerophosphoethanolamine, n-C16:0) | 2-Acyl-sn-glycero-3-phosphoethanolamine (n-C16:0) + H2O -> Sn-Glycero-3-phosphoethanolamine + H+ + Hexadecanoate (n-C16:0) | cytosol | 3.1.1.5 | WP_027018898.1 | -
Glycerophosphodiester phosphodiesterase (Glycerophosphoethanolamine) | Sn-Glycero-3-phosphoethanolamine + H2O -> Ethanolamine + Glycerol 3-phosphate + H+ | cytosol | 3.1.4.46 | WP_051260329.1 or WP_084141876.1 | -
2-acyl-glycerophospho-ethanolamine acyltransferase (n-C16:0) | 2-Acyl-sn-glycero-3-phosphoethanolamine (n-C16:0) + ATP + Hexadecanoate (n-C16:0) -> AMP + Phosphatidylethanolamine (dihexadecanoyl, n-C16:0) + Diphosphate | cytosol | 2.3.1.40 | WP_027018944.1 | -
Lysophospholipase L2 (2-acylglycerophosphoethanolamine, n-C18:0) | 2-Acyl-sn-glycero-3-phosphoethanolamine (n-C18:0) + H2O -> Sn-Glycero-3-phosphoethanolamine + H+ + Octadecanoate (n-C18:0) | cytosol | 3.1.1.5 | WP_027018898.1 | -
Phosphatidate phosphatase (periplasmic, n-C14:1) | H2O + 1,2-ditetradec-7-enoyl-sn-glycerol 3-phosphate -> 1,2-Diacyl-sn-glycerol (ditetradec-7-enoyl, n-C14:1) + Phosphate | periplasm | - | - | -
Phosphatidylglycerol phosphate phosphatase (periplasm, n-C16:0) | H2O + Phosphatidylglycerophosphate (dihexadecanoyl, n-C16:0) -> Phosphatidylglycerol (dihexadecanoyl, n-C16:0) + Phosphate | periplasm | 3.1.3.27 | - | -
Cardiolipin synthase (periplasmic, n-C16:0) | 2 Phosphatidylglycerol (dihexadecanoyl, n-C16:0) <-> Cardiolipin (tetrahexadecanoyl, n-C16:0) + Glycerol | periplasm | - | WP_027019558.1 or WP_027020759.1 | -
Cardiolipin hydrolase (periplasm, n-C16:0) | Cardiolipin (tetrahexadecanoyl, n-C16:0) + H2O -> H+ + 1,2-dihexadecanoyl-sn-glycerol 3-phosphate + Phosphatidylglycerol (dihexadecanoyl, n-C16:0) | periplasm | - | - | -
Phospholipase A2 (phosphatidate, n-C16:0) (periplasm) | H2O + 1,2-dihexadecanoyl-sn-glycerol 3-phosphate -> 1-hexadecanoyl-sn-glycerol 3-phosphate + H+ + Hexadecanoate (n-C16:0) | periplasm | 3.1.1.4 | - | -
Lysophospholipase L1 (2-acylglycerophosphotidate, n-C16:0) (periplasm) | 1-hexadecanoyl-sn-glycerol 3-phosphate + H2O -> Glycerol 3-phosphate + H+ + Hexadecanoate (n-C16:0) | periplasm | 3.1.1.5 | - | -
Phospholipase A2 (phosphatidylglycerol, n-C16:0) (periplasm) | H2O + Phosphatidylglycerol (dihexadecanoyl, n-C16:0) -> 1-Acyl-sn-glycero-3-phosphoglycerol (n-C16:0) + H+ + Hexadecanoate (n-C16:0) | periplasm | - | - | -
Lysophospholipase L1 (2-acylglycerophosphoglycerol, n-C16:0) (periplasm) | 1-Acyl-sn-glycero-3-phosphoglycerol (n-C16:0) + H2O -> Glycerophosphoglycerol + H+ + Hexadecanoate (n-C16:0) | periplasm | - | - | -
Phospholipase A1 (phosphatidate, n-C14:0) (periplasm) | H2O + 1,2-ditetradecanoyl-sn-glycerol 3-phosphate -> 2-tetradecanoyl-sn-glycerol 3-phosphate + Tetradecanoate (n-C14:0) | periplasm | 3.1.1.32 | - | -
Phospholipase A1 (phosphatidylethanolamine, n-C12:0) (periplasm) | H2O + Phosphatidylethanolamine (didodecanoyl, n-C12:0) -> 2-Acyl-sn-glycero-3-phosphoethanolamine (n-C12:0) + Dodecanoate (n-C12:0) + H+ | periplasm | - | - | -
Phospholipase A1 (phosphatidylethanolamine, n-C14:0) (periplasm) | H2O + Phosphatidylethanolamine (ditetradecanoyl, n-C14:0) -> 2-Acyl-sn-glycero-3-phosphoethanolamine (n-C14:0) + H+ + Tetradecanoate (n-C14:0) | periplasm | - | - | -
Phospholipase A1 (phosphatidylethanolamine, n-C14:1) (periplasm) | H2O + Phosphatidylethanolamine (ditetradec-7-enoyl, n-C14:1) -> 2-Acyl-sn-glycero-3-phosphoethanolamine (n-C14:1) + H+ + Tetradecenoate (n-C14:1) | periplasm | - | - | -
Phospholipase A1 (phosphatidylethanolamine, n-C16:0) (periplasm) | H2O + Phosphatidylethanolamine (dihexadecanoyl, n-C16:0) -> 2-Acyl-sn-glycero-3-phosphoethanolamine (n-C16:0) + H+ + Hexadecanoate (n-C16:0) | periplasm | 3.1.1.32 | - | -
Phospholipase A1 (phosphatidylethanolamine, n-C16:1) (periplasm) | H2O + Phosphatidylethanolamine (dihexadec-9enoyl, n-C16:1) -> 2-Acyl-sn-glycero-3-phosphoethanolamine (n-C16:1) + H+ + Hexadecenoate (n-C16:1) | periplasm | - | - | -
Phospholipase A1 (phosphatidylethanolamine, n-C18:0) (periplasm) | H2O + Phosphatidylethanolamine (dioctadecanoyl, n-C18:0) -> 2-Acyl-sn-glycero-3-phosphoethanolamine (n-C18:0) + H+ + Octadecanoate (n-C18:0) | periplasm | 3.1.1.32 | - | -
Phospholipase A1 (phosphatidylethanolamine, n-C18:1) (periplasm) | H2O + Phosphatidylethanolamine (dioctadec-11-enoyl, n-C18:1) -> 2-Acyl-sn-glycero-3-phosphoethanolamine (n-C18:1) + H+ + Octadecenoate (n-C18:1) | periplasm | - | - | -
Phospholipase A1 (phosphatidylglycerol, n-C12:0) (periplasm) | H2O + Phosphatidylglycerol (didodecanoyl, n-C12:0) -> 2-Acyl-sn-glycero-3-phosphoglycerol (n-C12:0) + Dodecanoate (n-C12:0) + H+ | periplasm | - | - | -
Phospholipase A1 (phosphatidylglycerol, n-C14:0) (periplasm) | H2O + Phosphatidylglycerol (ditetradecanoyl, n-C14:0) -> 2-Acyl-sn-glycero-3-phosphoglycerol (n-C14:0) + H+ + Tetradecanoate (n-C14:0) | periplasm | - | - | -
Phospholipase A1 (phosphatidylglycerol, n-C14:1) (periplasm) | H2O + Phosphatidylglycerol (ditetradec-7-enoyl, n-C14:1) -> 2-Acyl-sn-glycero-3-phosphoglycerol (n-C14:1) + H+ + Tetradecenoate (n-C14:1) | periplasm | - | - | -
Phospholipase A1 (phosphatidylglycerol, n-C16:1) (periplasm) | H2O + Phosphatidylglycerol (dihexadec-9-enoyl, n-C16:1) -> 2-Acyl-sn-glycero-3-phosphoglycerol (n-C16:1) + H+ + Hexadecenoate (n-C16:1) | periplasm | - | - | -
Phospholipase A1 (phosphatidylglycerol, n-C18:0) (periplasm) | H2O + Phosphatidylglycerol (dioctadecanoyl, n-C18:0) -> 2-Acyl-sn-glycero-3-phosphoglycerol (n-C18:0) + H+ + Octadecanoate (n-C18:0) | periplasm | - | - | -
Phospholipase A1 (phosphatidylglycerol, n-C18:1) (periplasm) | H2O + Phosphatidylglycerol (dioctadec-11-enoyl, n-C18:1) -> 2-Acyl-sn-glycero-3-phosphoglycerol (n-C18:1) + H+ + Octadecenoate (n-C18:1) | periplasm | - | - | -
Sulfite reductase | 5 H+ + 3 NADH + Sulfite -> 3 H2O + Hydrogen sulfide + 3 NAD+ | cytosol | - | - | -
CDP-Diacylglycerol pyrophostatase (n-C12:0) | CDP-1,2-didodecanoylglycerol + H2O -> CMP + 2 H+ + 1,2-didodecanoyl-sn-glycerol 3-phosphate | cytosol | 3.6.1.26 | - | -
CDP-diacylglycerol synthetase (n-C12:0) | CTP + H+ + 1,2-didodecanoyl-sn-glycerol 3-phosphate -> CDP-1,2-didodecanoylglycerol + Diphosphate | cytosol | 2.7.7.41 | WP_027020006.1 | -
CDP-Diacylglycerol pyrophostatase (C16:0, C19:0) | H2O + Cdp diacylglycerol (C16:0, C19:0) -> CMP + 2 H+ + 1,2-sn-glycerol 3-phosphate | cytosol | - | - | -
CDP-diacylglycerol synthetase (C16:0, C19:0) | CTP + H+ + 1,2-sn-glycerol 3-phosphate -> Diphosphate + Cdp diacylglycerol (C16:0, C19:0) | cytosol | - | WP_027020344.1 | -
CDP-Diacylglycerol pyrophostatase (n-C16:1) | CDP-1,2-dihexadec-9-enoylglycerol + H2O -> CMP + 2 H+ + 1,2-dihexadec-9-enoyl-sn-glycerol 3-phosphate | cytosol | 3.6.1.26 | - | -
CDP-diacylglycerol synthetase (n-C16:1) | CTP + H+ + 1,2-dihexadec-9-enoyl-sn-glycerol 3-phosphate -> CDP-1,2-dihexadec-9-enoylglycerol + Diphosphate | cytosol | 2.7.7.41 | WP_027020006.1 | -
CDP-Diacylglycerol pyrophostatase (n-C18:1) | CDP-1,2-dioctadec-11-enoylglycerol + H2O -> CMP + 2 H+ + 1,2-dioctadec-11-enoyl-sn-glycerol 3-phosphate | cytosol | 3.6.1.26 | - | -
CDP-diacylglycerol synthetase (n-C18:1) | CTP + H+ + 1,2-dioctadec-11-enoyl-sn-glycerol 3-phosphate -> CDP-1,2-dioctadec-11-enoylglycerol + Diphosphate | cytosol | 2.7.7.41 | WP_027020006.1 | -
CDAPPA190 | H2O + Cdp diacylglycerol (C19:0, C19:0) -> CMP + 2 H+ + 1,2-sn-glycerol 3-phosphate | cytosol | - | - | -
DASYN190190 | CTP + H+ + 1,2-sn-glycerol 3-phosphate -> Diphosphate + Cdp diacylglycerol (C19:0, C19:0) | cytosol | - | WP_027020344.1 | -

Genes: WP_027018944.1, WP_034648005.1, WP_034647677.1, WP_027019558.1, WP_027020759.1, WP_027020006.1, WP_027020344.1, WP_027020390.1, WP_084141440.1, WP_051260329.1, WP_084141876.1, WP_027018898.1, WP_027020023.1